Organism: Kitasatospora cineracea. Proteins placed by automatic annotation (unreviewed entries).

Sub-pathway: D-ribose 5-phosphate from beta-D-ribopyranose
Step 2 of 2: ribokinase (EC 2.7.1.15). Genes: rbsK (EDD38_4148, A0A3N4RQT5)
  D-ribose + ATP = D-ribose 5-phosphate + ADP + H(+) [RHEA:13697]

Pathway: D-ribose degradation (carbohydrate metabolism) in Kitasatospora cineracea.
